Nicotinate and nicotinamide metabolism - Occallatibacter riparius
KEGG pathway orp00760
Organism: Occallatibacter riparius (Prokaryotes > Bacteria > Acidobacteriota > Occallatibacter)
Genes are placed on KEGG's reference pathway by orthology. The organism may not use every step.
Only part of this genome's gene assignments is listed here.
Class: Metabolism > Metabolism of cofactors and vitamins

[NAD biosynthesis, aspartate => quinolinate => NAD (module M00115, partly present)]
Step 1: L-Aspartate => Iminoaspartate. L-Aspartate + Oxygen <=> Iminoaspartate + Hydrogen peroxide (R00481, EC 1.4.3.16). Catalysed by L-aspartate oxidase: nadB (MOP44_12405).
Step 2: Iminoaspartate => Quinolinate. Quinolinate + 2 H2O + Orthophosphate <=> Iminoaspartate + Glycerone phosphate (R04292, EC 2.5.1.72). Catalysed by quinolinate synthase: nadA (MOP44_15555).
Step 3: Quinolinate => Nicotinate D-ribonucleotide. Nicotinate D-ribonucleotide + Diphosphate + CO2 <=> Quinolinate + 5-Phospho-alpha-D-ribose 1-diphosphate (R03348, EC 2.4.2.19). Catalysed by nicotinate-nucleotide pyrophosphorylase (carboxylating): nadC (MOP44_12450).
Step 4: Nicotinate D-ribonucleotide <=> Deamino-NAD+. Reaction R03005.
Step 5: Deamino-NAD+ => NAD+. ATP + Deamino-NAD+ + Ammonia <=> AMP + Diphosphate + NAD+ (R00189, EC 6.3.1.5). Catalysed by NAD+ synthase: nadE (MOP44_15195).

[Further reactions]
* Succinate semialdehyde => Succinate. Succinate semialdehyde + NAD+ + H2O <=> Succinate + NADH + H+ (R00713, EC 1.2.1.16). Catalysed by succinate-semialdehyde dehydrogenase / glutarate-semialdehyde dehydrogenase: MOP44_04370.
* Succinate semialdehyde => Succinate. Succinate semialdehyde + NADP+ + H2O <=> Succinate + NADPH + H+ (R00714, EC 1.2.1.16, 1.2.1.79). Catalysed by succinate-semialdehyde dehydrogenase / glutarate-semialdehyde dehydrogenase: MOP44_04370.
* Deamino-NAD+ => Nicotinate D-ribonucleotide. Deamino-NAD+ + H2O <=> AMP + Nicotinate D-ribonucleotide (R03004, EC 3.6.1.9). Catalysed by nucleoside triphosphate diphosphatase: mazG (MOP44_19580).
* Nicotinamide => Nicotinate. Nicotinamide + H2O <=> Nicotinate + Ammonia (R01268, EC 3.5.1.19). Catalysed by nicotinamidase/pyrazinamidase: pncA (MOP44_03325).
* NAD+ => Nicotinamide D-ribonucleotide. NAD+ + H2O <=> AMP + Nicotinamide D-ribonucleotide (R00103, EC 3.6.1.9). Catalysed by nucleoside triphosphate diphosphatase: mazG.
* NAD+ <=> NADP+. NADPH + NAD+ <=> NADP+ + NADH (R00112, EC 1.6.1.1). Catalysed by NAD(P) transhydrogenase: sthA (MOP44_09895).
